N-acetylneuraminate degradation in Lepidothrix coronata

Class: Amino-sugar metabolism. Proteins placed by automatic annotation (unreviewed entries).

Sub-pathway: D-fructose 6-phosphate from N-acetylneuraminate
Step 4 of 5: N-acetylglucosamine-6-phosphate deacetylase (EC 3.5.1.25). Genes: AMDHD2 (A0A6J0GR83)
  N-acetyl-D-glucosamine 6-phosphate + H2O = D-glucosamine 6-phosphate + acetate [RHEA:22936]
